2-deoxy-D-ribose 1-phosphate degradation in Schaalia odontolytica

Class: Carbohydrate degradation. Proteins placed by automatic annotation (unreviewed entries).

Sub-pathway: D-glyceraldehyde 3-phosphate and acetaldehyde from 2-deoxy-alpha-D-ribose 1-phosphate
Step 2 of 2: deoxyribose-phosphate aldolase (EC 4.1.2.4). Genes: deoC (APY09_00645, A0A0V8RXW6), deoC1 (NCTC9935_01028, A0A2X0VNL4)
  2-deoxy-D-ribose 5-phosphate = D-glyceraldehyde 3-phosphate + acetaldehyde [RHEA:12821]
